Oxidative phosphorylation - Pseudomonas oryzihabitans PRS08-11306
KEGG pathway ppsl00190
Organism: Pseudomonas oryzihabitans PRS08-11306 (Prokaryotes > Bacteria > other Gammaproteobacteria > Pseudomonas)
Derived from the reference map by orthology, which does not show that the pathway is active here.
Class: Metabolism > Energy metabolism

[Reactions]
* Succinate + Quinone => Fumarate + Hydroquinone. Quinone + Succinate <=> Hydroquinone + Fumarate (R02164, EC 1.3.5.1). Catalysed by succinate dehydrogenase flavoprotein subunit: BJP27_21770; succinate dehydrogenase iron-sulfur subunit: sdhB (BJP27_21775); succinate dehydrogenase cytochrome b subunit: BJP27_21760; succinate dehydrogenase membrane anchor subunit: BJP27_21765.
* Ubiquinone + NADH + H+ => Ubiquinol + NAD+. Ubiquinone + NADH + H+ + 4 H+ <=> Ubiquinol + NAD+ + 4 H+ (R11945, EC 7.1.1.2). Catalysed by NADH-quinone oxidoreductase subunit A: BJP27_04385; NADH-quinone oxidoreductase subunit B: BJP27_04390; NADH-quinone oxidoreductase subunit E: BJP27_04400; NADH-quinone oxidoreductase subunit F: BJP27_04405; NADH-quinone oxidoreductase subunit G: BJP27_04410; NADH-quinone oxidoreductase subunit H: BJP27_04415; NADH-quinone oxidoreductase subunit I: BJP27_04420; NADH-quinone oxidoreductase subunit J: BJP27_04425; NADH-quinone oxidoreductase subunit K: BJP27_04430; NADH-quinone oxidoreductase subunit L: BJP27_04435; NADH-quinone oxidoreductase subunit M: BJP27_04440; NADH-quinone oxidoreductase subunit N: BJP27_04445; NADH-quinone oxidoreductase subunit C/D: BJP27_04395.

[Other genes on the map]
* BJP27_08725: FAD-dependent oxidoreductase [K03885; EC 1.6.5.9]
* BJP27_08155: ubiquinol-cytochrome c reductase iron-sulfur subunit [K00411; EC 7.1.1.8]
* BJP27_08150: cytochrome b [K00412]
* BJP27_08145: cytochrome c1 [K00413]
* BJP27_09565: protoheme IX farnesyltransferase [K02257; EC 2.5.1.141]
* BJP27_03420: cytochrome-c oxidase [K02300]
* BJP27_09560: cytochrome o ubiquinol oxidase subunit IV [K02300]
* BJP27_03415: cytochrome o ubiquinol oxidase subunit III [K02299]
* BJP27_09555: cytochrome o ubiquinol oxidase subunit III [K02299]
* BJP27_03410: cytochrome ubiquinol oxidase subunit I [K02298; EC 7.1.1.3]
* BJP27_09550: cytochrome o ubiquinol oxidase subunit I [K02298; EC 7.1.1.3]
* BJP27_03405: cytochrome ubiquinol oxidase subunit II [K02297; EC 7.1.1.3]
* BJP27_09545: ubiquinol oxidase subunit II [K02297; EC 7.1.1.3]
* BJP27_04030: cytochrome ubiquinol oxidase subunit I [K00425; EC 7.1.1.7]
* BJP27_04085: cytochrome d terminal oxidase subunit 1 [K00425; EC 7.1.1.7]
* BJP27_19465: cytochrome ubiquinol oxidase subunit I [K00425; EC 7.1.1.7]
* BJP27_04035: cytochrome d ubiquinol oxidase subunit II [K00426; EC 7.1.1.7]
* BJP27_04090: cytochrome d ubiquinol oxidase subunit II [K00426; EC 7.1.1.7]
* BJP27_19470: cytochrome d ubiquinol oxidase subunit II [K00426; EC 7.1.1.7]
* BJP27_04095: cyd operon protein YbgT [K00424; EC 7.1.1.7]
* BJP27_09060: cytochrome c family protein [K08738]
* BJP27_14305: F0F1 ATP synthase subunit alpha [K02111; EC 7.1.2.2, 7.2.2.1]
* BJP27_14315: F0F1 ATP synthase subunit beta [K02112; EC 7.1.2.2, 7.2.2.1]
* BJP27_14310: F0F1 ATP synthase subunit gamma [K02115]
* BJP27_14300: F0F1 ATP synthase subunit delta [K02113]
* BJP27_14320: F0F1 ATP synthase subunit epsilon [K02114]
* BJP27_14285: F0F1 ATP synthase subunit A [K02108]
* BJP27_14295: F0F1 ATP synthase subunit B [K02109]
* BJP27_14290: F0F1 ATP synthase subunit C [K02110]
* BJP27_11710: inorganic pyrophosphatase [K01507; EC 3.6.1.1]
* BJP27_15795: polyphosphate kinase 1 [K00937; EC 2.7.4.1]

[Modules complete in this genome]
* Cytochrome bd ubiquinol oxidase (M00153)
* NADH:quinone oxidoreductase, prokaryotes (M00144)
* Succinate dehydrogenase, prokaryotes (M00149)
* Cytochrome bc1 complex respiratory unit (M00151)
* Cytochrome o ubiquinol oxidase (M00417)
* F-type ATPase, prokaryotes and chloroplasts (M00157)
